Vitamin B6 metabolism - Beijerinckiaceae bacterium RH AL1
KEGG pathway bbar00750
Organism: Beijerinckiaceae bacterium RH AL1 (Prokaryotes > Bacteria > Alphaproteobacteria > unclassified Beijerinckiaceae)
Genes are placed on KEGG's reference pathway by orthology. The organism may not use every step.
Class: Metabolism > Metabolism of cofactors and vitamins

[Pyridoxal phosphate biosynthesis, erythrose-4P => pyridoxal-P (module M00124, partly present)]
Step 1: D-Erythrose 4-phosphate <=> 4-Phospho-D-erythronate. Reaction R01825. No gene is listed for this step.
Step 2: 4-Phospho-D-erythronate <=> 2-Oxo-3-hydroxy-4-phosphobutanoate. Reaction R04210. No gene is listed for this step.
Step 3: 2-Oxo-3-hydroxy-4-phosphobutanoate <=> O-Phospho-4-hydroxy-L-threonine. O-Phospho-4-hydroxy-L-threonine + 2-Oxoglutarate <=> 2-Oxo-3-hydroxy-4-phosphobutanoate + L-Glutamate (R05085, EC 2.6.1.52). Catalysed by phosphoserine aminotransferase: serC (RHAL1_03502).
Step 4: O-Phospho-4-hydroxy-L-threonine => 2-Amino-3-oxo-4-phosphonooxybutyrate. O-Phospho-4-hydroxy-L-threonine + NAD+ <=> 2-Amino-3-oxo-4-phosphonooxybutyrate + NADH + H+ (R05681, EC 1.1.1.262). Catalysed by 4-hydroxythreonine-4-phosphate dehydrogenase: pdxA (RHAL1_02269).
Step 5: 2-Amino-3-oxo-4-phosphonooxybutyrate => 3-Amino-2-oxopropyl phosphate. 2-Amino-3-oxo-4-phosphonooxybutyrate <=> 3-Amino-2-oxopropyl phosphate + CO2 (R07406, EC 1.1.1.262). Catalysed by 4-hydroxythreonine-4-phosphate dehydrogenase: pdxA.
Step 6: 3-Amino-2-oxopropyl phosphate => Pyridoxine phosphate. 3-Amino-2-oxopropyl phosphate + 1-Deoxy-D-xylulose 5-phosphate <=> Pyridoxine phosphate + Orthophosphate + 2 H2O (R05838, EC 2.6.99.2). Catalysed by pyridoxine 5-phosphate synthase: pdxJ (RHAL1_02198).
Step 7: Pyridoxine phosphate => Pyridoxal phosphate. Pyridoxine phosphate + Oxygen <=> Hydrogen peroxide + Pyridoxal phosphate (R00278, EC 1.4.3.5). Catalysed by pyridoxamine 5'-phosphate oxidase: pdxH (RHAL1_01508).

[Further reactions]
O-Phospho-4-hydroxy-L-threonine => 4-Hydroxy-L-threonine. O-Phospho-4-hydroxy-L-threonine + H2O <=> 4-Hydroxy-L-threonine + Orthophosphate (R05086, EC 4.2.3.1). Catalysed by threonine synthase: thrC (RHAL1_01101), RHAL1_03373.
Pyridoxine <=> Pyridoxal. Pyridoxine + NADP+ <=> Pyridoxal + NADPH + H+ (R01708, EC 1.1.1.65). Catalysed by pyridoxine 4-dehydrogenase: ydbC (RHAL1_02835).
Pyridoxine <=> Pyridoxal. Pyridoxine + Oxygen <=> Pyridoxal + Hydrogen peroxide (R01711, EC 1.4.3.5). Catalysed by pyridoxamine 5'-phosphate oxidase: pdxH.
Pyridoxamine phosphate => Pyridoxal phosphate. Pyridoxamine phosphate + H2O + Oxygen <=> Pyridoxal phosphate + Ammonia + Hydrogen peroxide (R00277, EC 1.4.3.5). Catalysed by pyridoxamine 5'-phosphate oxidase: pdxH.
Pyridoxamine <=> Pyridoxal. Pyridoxamine + H2O + Oxygen <=> Pyridoxal + Ammonia + Hydrogen peroxide (R01710, EC 1.4.3.5). Catalysed by pyridoxamine 5'-phosphate oxidase: pdxH.
